Pathway: Vancomycin resistance - Granulicella sp. WH15
KEGG pathway grw01502
Organism: Granulicella sp. WH15 (Prokaryotes > Bacteria > Acidobacteriota > Granulicella)
Genes are placed on KEGG's reference pathway by orthology. The organism may not use every step.
Class: Human Diseases > Drug resistance: antimicrobial

[Genes]
  FTO74_02090: D-alanine--D-alanine ligase [K01921; EC 6.3.2.4]
  alr (FTO74_18920): alanine racemase [K01775; EC 5.1.1.1]
  FTO74_14590: UDP-N-acetylmuramoyl-tripeptide--D-alanyl-D-alanine ligase [K01929; EC 6.3.2.10]
  FTO74_14585: phospho-N-acetylmuramoyl-pentapeptide-transferase [K01000; EC 2.7.8.13]
  murG (FTO74_14570): undecaprenyldiphospho-muramoylpentapeptide beta-N-acetylglucosaminyltransferase [K02563; EC 2.4.1.227]
